Organism: Panicum hallii
Source: MapMan bin assignment (PLAZA 5.0)

Component (1):
Pahal.1G298400

Positioning component (2):
Pahal.3G441900, Pahal.3G154500

MapMan bin: Protein biosynthesis > translation initiation > eIF2A-eIF5B initiator tRNA carrier complex
Identifier: 17.4.3
Parent bin: Protein biosynthesis > translation initiation
Child terms with annotated genes: Protein biosynthesis > translation initiation > eIF2A-eIF5B initiator tRNA carrier complex > component eIF2A (1); Protein biosynthesis > translation initiation > eIF2A-eIF5B initiator tRNA carrier complex > Met-tRNA positioning component eIF5B (2)
